Terpenoid backbone biosynthesis in Saccharomyces cerevisiae S288C
Subsystem of ecMitoYeast_batch (mitoYeast-GEM), a genome-scale metabolic model of Saccharomyces cerevisiae S288C. It holds 83 reactions and 15 genes.

- isopentenyl diphosphate + pentaprenyl diphosphate + 0.0075075 holo_prot_P18900 => diphosphate + hexaprenyl diphosphate in the mitochondrion. trans-pentaprenyltranstransferase (No1), encoded by COQ1.
- 2 acetyl-CoA + 3.0864e-07 holo_prot_P41338 => acetoacetyl-CoA + CoA in the cytoplasm. acetyl-CoA C-acetyltransferase (No1), encoded by ERG10.
- acetoacetyl-CoA + acetyl-CoA + H2O + 0.00066934 holo_prot_P54839 => 3-hydroxy-3-methylglutaryl-CoA + CoA + H+ in the cytoplasm. hydroxymethylglutaryl CoA synthase (No1), encoded by ERG13.
- 3-hydroxy-3-methylglutaryl-CoA + 2 H+ + 2 NADPH => pmet_r_0558 in the cytoplasm. hydroxymethylglutaryl CoA reductase (arm), encoded by HMG2 or HMG1.
- 6.00259e-06 holo_prot_P12684 + pmet_r_0558 => (R)-mevalonate + CoA + 2 NADP(+) in the cytoplasm. hydroxymethylglutaryl CoA reductase (No1), encoded by HMG2.
- (R)-mevalonate + ATP + 1.2684e-05 holo_prot_P07277 => (R)-5-phosphomevalonic acid + ADP + H+ in the cytoplasm. mevalonate kinase (atp) (No1), encoded by ERG12.
- (R)-5-phosphomevalonic acid + ATP + 8.1699e-05 holo_prot_P24521 => (R)-5-diphosphomevalonic acid + ADP in the cytoplasm. phosphomevalonate kinase (No1), encoded by ERG8.
- (R)-5-diphosphomevalonic acid + ATP + 5.6689e-05 holo_prot_P32377 => ADP + CO2 + isopentenyl diphosphate + phosphate in the cytoplasm. mevalonate pyrophoshate decarboxylase (No1), encoded by MVD1.
- isopentenyl diphosphate + prenyl diphosphate(3-) + 0.00025253 holo_prot_P08524 => diphosphate + geranyl diphosphate in the cytoplasm. dimethylallyltranstransferase (No1), encoded by ERG20.
- geranyl diphosphate + isopentenyl diphosphate + 0.00025253 holo_prot_P08524 => farnesyl diphosphate + diphosphate in the cytoplasm. geranyltranstransferase (No1), encoded by ERG20.
- farnesyl diphosphate + isopentenyl diphosphate + 8.4175e-05 holo_prot_Q12051 => geranylgeranyl diphosphate + diphosphate in the cytoplasm. farnesyltranstransferase (No1), encoded by BTS1.
- isopentenyl diphosphate + 9.2902e-09 holo_prot_P15496 => prenyl diphosphate(3-) in the cytoplasm. isopentenyl-diphosphate D-isomerase (No1), encoded by IDI1.
- prenyl diphosphate(3-) + 0.0045849 holo_prot_P15496 => isopentenyl diphosphate in the cytoplasm. isopentenyl-diphosphate D-isomerase (reversible) (No1), encoded by IDI1.
- (R)-mevalonate + CTP + 1.2684e-05 holo_prot_P07277 => (R)-5-phosphomevalonic acid + CDP + H+ in the cytoplasm. mevalonate kinase (ctp) (No1), encoded by ERG12.
- (R)-mevalonate + GTP + 1.2684e-05 holo_prot_P07277 => (R)-5-phosphomevalonic acid + GDP + H+ in the cytoplasm. mevalonate kinase (gtp) (No1), encoded by ERG12.
- (R)-mevalonate + UTP + 1.2684e-05 holo_prot_P07277 => (R)-5-phosphomevalonic acid + H+ + UDP in the cytoplasm. mevalonate kinase (UTP) (No1), encoded by ERG12.
- 6.00603e-06 holo_prot_P12683 + pmet_r_0558 => (R)-mevalonate + CoA + 2 NADP(+) in the cytoplasm. hydroxymethylglutaryl CoA reductase (No2), encoded by HMG1.
- acetoacetyl-CoA + CoA + 5.5556e-11 holo_prot_P41338 => 2 acetyl-CoA in the cytoplasm. acetyl-CoA C-acetyltransferase (reversible) (No1), encoded by ERG10.
- 4-hydroxybenzoate + nonaprenyl diphosphate + 0.00021359 holo_prot_P22007 + 0.00021359 holo_prot_P29703 => diphosphate + 2 H+ + nonaprenyl 4-hydroxybenzoate in the cytoplasm. CAAX farnesyltransferase (No1), encoded by RAM1 and RAM2.
- diphosphate + 2 H+ + nonaprenyl 4-hydroxybenzoate + 0.00021359 holo_prot_P22007 + 0.00021359 holo_prot_P29703 => 4-hydroxybenzoate + nonaprenyl diphosphate in the cytoplasm. CAAX farnesyltransferase (reversible) (No1), encoded by RAM1 and RAM2.
- farnesyl diphosphate + isopentenyl diphosphate => pmet_r_0281 in the lipid particle. cis-prenyltransferase step 01 (arm), encoded by RER2 or SRT1.
- 8.4175e-05 holo_prot_P35196 [cytoplasm] + pmet_r_0281 [lipid particle] => diphosphate [lipid particle] + geranylgeranyl diphosphate [lipid particle]. cis-prenyltransferase step 01 (No1), encoded by RER2.
- geranylgeranyl diphosphate + isopentenyl diphosphate => pmet_r_0282 in the lipid particle. cis-prenyltransferase step 02 (arm), encoded by RER2 or SRT1.
- 0.00081699 holo_prot_P35196 [cytoplasm] + pmet_r_0282 [lipid particle] => diphosphate [lipid particle] + pentaprenyl diphosphate [lipid particle]. cis-prenyltransferase step 02 (No1), encoded by RER2.
- isopentenyl diphosphate + pentaprenyl diphosphate => pmet_r_0283 in the lipid particle. cis-prenyltransferase step 03 (arm), encoded by RER2 or SRT1.
- 0.0075075 holo_prot_P35196 [cytoplasm] + pmet_r_0283 [lipid particle] => diphosphate [lipid particle] + hexaprenyl diphosphate [lipid particle]. cis-prenyltransferase step 03 (No1), encoded by RER2.
- hexaprenyl diphosphate + isopentenyl diphosphate => pmet_r_0284 in the lipid particle. cis-prenyltransferase step 04 (arm), encoded by RER2 or SRT1.
- 0.0075075 holo_prot_P35196 [cytoplasm] + pmet_r_0284 [lipid particle] => diphosphate [lipid particle] + heptaprenyl diphosphate [lipid particle]. cis-prenyltransferase step 04 (No1), encoded by RER2.
- heptaprenyl diphosphate + isopentenyl diphosphate => pmet_r_0285 in the lipid particle. cis-prenyltransferase step 05 (arm), encoded by RER2 or SRT1.
- 0.0075075 holo_prot_P35196 [cytoplasm] + pmet_r_0285 [lipid particle] => diphosphate [lipid particle] + octaprenyl diphosphate [lipid particle]. cis-prenyltransferase step 05 (No1), encoded by RER2.
- isopentenyl diphosphate + octaprenyl diphosphate => pmet_r_0286 in the lipid particle. cis-prenyltransferase step 06 (arm), encoded by RER2 or SRT1.
- 0.0075075 holo_prot_P35196 [cytoplasm] + pmet_r_0286 [lipid particle] => diphosphate [lipid particle] + nonaprenyl diphosphate [lipid particle]. cis-prenyltransferase step 06 (No1), encoded by RER2.
- isopentenyl diphosphate + nonaprenyl diphosphate => pmet_r_0287 in the lipid particle. cis-prenyltransferase step 07 (arm), encoded by RER2 or SRT1.
- 0.0075075 holo_prot_P35196 [cytoplasm] + pmet_r_0287 [lipid particle] => decaprenyl diphosphate [lipid particle] + diphosphate [lipid particle]. cis-prenyltransferase step 07 (No1), encoded by RER2.
- decaprenyl diphosphate + isopentenyl diphosphate => pmet_r_0288 in the lipid particle. cis-prenyltransferase step 08 (arm), encoded by RER2 or SRT1.
- 0.0075075 holo_prot_P35196 [cytoplasm] + pmet_r_0288 [lipid particle] => diphosphate [lipid particle] + undecaprenyl diphosphate [lipid particle]. cis-prenyltransferase step 08 (No1), encoded by RER2.
- isopentenyl diphosphate + undecaprenyl diphosphate => pmet_r_0289 in the lipid particle. cis-prenyltransferase step 09 (arm), encoded by RER2 or SRT1.
- 0.0075075 holo_prot_P35196 [cytoplasm] + pmet_r_0289 [lipid particle] => diphosphate [lipid particle] + dodecaprenyl diphosphate [lipid particle]. cis-prenyltransferase step 09 (No1), encoded by RER2.
- dodecaprenyl diphosphate + isopentenyl diphosphate => pmet_r_0290 in the lipid particle. cis-prenyltransferase step 10 (arm), encoded by RER2 or SRT1.
- 0.0075075 holo_prot_P35196 [cytoplasm] + pmet_r_0290 [lipid particle] => diphosphate [lipid particle] + tridecaprenyl diphosphate [lipid particle]. cis-prenyltransferase step 10 (No1), encoded by RER2.
- isopentenyl diphosphate + tridecaprenyl diphosphate => pmet_r_0291 in the lipid particle. cis-prenyltransferase step 11 (arm), encoded by RER2 or SRT1.
- 0.0075075 holo_prot_P35196 [cytoplasm] + pmet_r_0291 [lipid particle] => diphosphate [lipid particle] + tetradecaprenyl diphosphate [lipid particle]. cis-prenyltransferase step 11 (No1), encoded by RER2.
- isopentenyl diphosphate + tetradecaprenyl diphosphate => pmet_r_0292 in the lipid particle. cis-prenyltransferase step 12 (arm), encoded by RER2 or SRT1.
- 0.0075075 holo_prot_P35196 [cytoplasm] + pmet_r_0292 [lipid particle] => diphosphate [lipid particle] + pentadecaprenyl diphosphate [lipid particle]. cis-prenyltransferase step 12 (No1), encoded by RER2.
- isopentenyl diphosphate + pentadecaprenyl diphosphate => pmet_r_0293 in the lipid particle. cis-prenyltransferase step 13 (arm), encoded by RER2 or SRT1.
- 0.0075075 holo_prot_P35196 [cytoplasm] + pmet_r_0293 [lipid particle] => diphosphate [lipid particle] + hexadecaprenyl diphosphate [lipid particle]. cis-prenyltransferase step 13 (No1), encoded by RER2.
- hexadecaprenyl diphosphate + isopentenyl diphosphate => pmet_r_0294 in the lipid particle. cis-prenyltransferase step 14 (arm), encoded by RER2 or SRT1.
- 0.0075075 holo_prot_P35196 [cytoplasm] + pmet_r_0294 [lipid particle] => diphosphate [lipid particle] + heptadecaprenyl diphosphate [lipid particle]. cis-prenyltransferase step 14 (No1), encoded by RER2.
- heptadecaprenyl diphosphate + isopentenyl diphosphate => pmet_r_0295 in the lipid particle. cis-prenyltransferase step 15 (arm), encoded by RER2 or SRT1.
- 0.0075075 holo_prot_P35196 [cytoplasm] + pmet_r_0295 [lipid particle] => diphosphate [lipid particle] + octadecaprenyl diphosphate [lipid particle]. cis-prenyltransferase step 15 (No1), encoded by RER2.
- isopentenyl diphosphate + octadecaprenyl diphosphate => pmet_r_0296 in the lipid particle. cis-prenyltransferase step 16 (arm), encoded by RER2 or SRT1.
- 0.0075075 holo_prot_P35196 [cytoplasm] + pmet_r_0296 [lipid particle] => diphosphate [lipid particle] + nonadecaprenyl diphosphate [lipid particle]. cis-prenyltransferase step 16 (No1), encoded by RER2.
- isopentenyl diphosphate + nonadecaprenyl diphosphate => pmet_r_0297 in the lipid particle. cis-prenyltransferase step 17 (arm), encoded by RER2 or SRT1.
- 0.0075075 holo_prot_P35196 [cytoplasm] + pmet_r_0297 [lipid particle] => diphosphate [lipid particle] + icosaprenyl diphosphate [lipid particle]. cis-prenyltransferase step 17 (No1), encoded by RER2.
- icosaprenyl diphosphate + isopentenyl diphosphate => pmet_r_0298 in the lipid particle. cis-prenyltransferase step 18 (arm), encoded by RER2 or SRT1.
- 0.0075075 holo_prot_P35196 [cytoplasm] + pmet_r_0298 [lipid particle] => diphosphate [lipid particle] + henicosaprenyl diphosphate [lipid particle]. cis-prenyltransferase step 18 (No1), encoded by RER2.
- henicosaprenyl diphosphate + isopentenyl diphosphate => pmet_r_0299 in the lipid particle. cis-prenyltransferase step 19 (arm), encoded by RER2 or SRT1.
- 0.0075075 holo_prot_P35196 [cytoplasm] + pmet_r_0299 [lipid particle] => diphosphate [lipid particle] + docosaprenyl diphosphate [lipid particle]. cis-prenyltransferase step 19 (No1), encoded by RER2.
- 0.0075075 holo_prot_Q03175 [cytoplasm] + pmet_r_0299 [lipid particle] => diphosphate [lipid particle] + docosaprenyl diphosphate [lipid particle]. cis-prenyltransferase step 19 (No2), encoded by SRT1.
- 0.0075075 holo_prot_Q03175 [cytoplasm] + pmet_r_0298 [lipid particle] => diphosphate [lipid particle] + henicosaprenyl diphosphate [lipid particle]. cis-prenyltransferase step 18 (No2), encoded by SRT1.
- 0.0075075 holo_prot_Q03175 [cytoplasm] + pmet_r_0297 [lipid particle] => diphosphate [lipid particle] + icosaprenyl diphosphate [lipid particle]. cis-prenyltransferase step 17 (No2), encoded by SRT1.
- 0.0075075 holo_prot_Q03175 [cytoplasm] + pmet_r_0296 [lipid particle] => diphosphate [lipid particle] + nonadecaprenyl diphosphate [lipid particle]. cis-prenyltransferase step 16 (No2), encoded by SRT1.
- diphosphate + octadecaprenyl diphosphate => pmet_r_0295_REV in the lipid particle. cis-prenyltransferase step 15 (reversible) (arm), encoded by RER2 or SRT1.
- 8.4175e-05 holo_prot_P35196 [cytoplasm] + pmet_r_0295_REV [lipid particle] => heptadecaprenyl diphosphate [lipid particle] + isopentenyl diphosphate [lipid particle]. cis-prenyltransferase step 15 (reversible) (No1), encoded by RER2.
- diphosphate + heptadecaprenyl diphosphate => pmet_r_0294_REV in the lipid particle. cis-prenyltransferase step 14 (reversible) (arm), encoded by RER2 or SRT1.
- 8.4175e-05 holo_prot_P35196 [cytoplasm] + pmet_r_0294_REV [lipid particle] => hexadecaprenyl diphosphate [lipid particle] + isopentenyl diphosphate [lipid particle]. cis-prenyltransferase step 14 (reversible) (No1), encoded by RER2.
- 8.4175e-05 holo_prot_Q03175 [cytoplasm] + pmet_r_0294_REV [lipid particle] => hexadecaprenyl diphosphate [lipid particle] + isopentenyl diphosphate [lipid particle]. cis-prenyltransferase step 14 (reversible) (No2), encoded by SRT1.
- 8.4175e-05 holo_prot_Q03175 [cytoplasm] + pmet_r_0295_REV [lipid particle] => heptadecaprenyl diphosphate [lipid particle] + isopentenyl diphosphate [lipid particle]. cis-prenyltransferase step 15 (reversible) (No2), encoded by SRT1.
- 0.0075075 holo_prot_Q03175 [cytoplasm] + pmet_r_0295 [lipid particle] => diphosphate [lipid particle] + octadecaprenyl diphosphate [lipid particle]. cis-prenyltransferase step 15 (No2), encoded by SRT1.
- 0.0075075 holo_prot_Q03175 [cytoplasm] + pmet_r_0294 [lipid particle] => diphosphate [lipid particle] + heptadecaprenyl diphosphate [lipid particle]. cis-prenyltransferase step 14 (No2), encoded by SRT1.
- 0.0075075 holo_prot_Q03175 [cytoplasm] + pmet_r_0293 [lipid particle] => diphosphate [lipid particle] + hexadecaprenyl diphosphate [lipid particle]. cis-prenyltransferase step 13 (No2), encoded by SRT1.
- 0.0075075 holo_prot_Q03175 [cytoplasm] + pmet_r_0292 [lipid particle] => diphosphate [lipid particle] + pentadecaprenyl diphosphate [lipid particle]. cis-prenyltransferase step 12 (No2), encoded by SRT1.
- 0.0075075 holo_prot_Q03175 [cytoplasm] + pmet_r_0291 [lipid particle] => diphosphate [lipid particle] + tetradecaprenyl diphosphate [lipid particle]. cis-prenyltransferase step 11 (No2), encoded by SRT1.
- 0.0075075 holo_prot_Q03175 [cytoplasm] + pmet_r_0290 [lipid particle] => diphosphate [lipid particle] + tridecaprenyl diphosphate [lipid particle]. cis-prenyltransferase step 10 (No2), encoded by SRT1.
- 0.0075075 holo_prot_Q03175 [cytoplasm] + pmet_r_0289 [lipid particle] => diphosphate [lipid particle] + dodecaprenyl diphosphate [lipid particle]. cis-prenyltransferase step 09 (No2), encoded by SRT1.
- 0.0075075 holo_prot_Q03175 [cytoplasm] + pmet_r_0288 [lipid particle] => diphosphate [lipid particle] + undecaprenyl diphosphate [lipid particle]. cis-prenyltransferase step 08 (No2), encoded by SRT1.
- 0.0075075 holo_prot_Q03175 [cytoplasm] + pmet_r_0287 [lipid particle] => decaprenyl diphosphate [lipid particle] + diphosphate [lipid particle]. cis-prenyltransferase step 07 (No2), encoded by SRT1.
- 0.0075075 holo_prot_Q03175 [cytoplasm] + pmet_r_0286 [lipid particle] => diphosphate [lipid particle] + nonaprenyl diphosphate [lipid particle]. cis-prenyltransferase step 06 (No2), encoded by SRT1.
- 0.0075075 holo_prot_Q03175 [cytoplasm] + pmet_r_0285 [lipid particle] => diphosphate [lipid particle] + octaprenyl diphosphate [lipid particle]. cis-prenyltransferase step 05 (No2), encoded by SRT1.
- 0.0075075 holo_prot_Q03175 [cytoplasm] + pmet_r_0284 [lipid particle] => diphosphate [lipid particle] + heptaprenyl diphosphate [lipid particle]. cis-prenyltransferase step 04 (No2), encoded by SRT1.
- 0.0075075 holo_prot_Q03175 [cytoplasm] + pmet_r_0283 [lipid particle] => diphosphate [lipid particle] + hexaprenyl diphosphate [lipid particle]. cis-prenyltransferase step 03 (No2), encoded by SRT1.
- 0.00081699 holo_prot_Q03175 [cytoplasm] + pmet_r_0282 [lipid particle] => diphosphate [lipid particle] + pentaprenyl diphosphate [lipid particle]. cis-prenyltransferase step 02 (No2), encoded by SRT1.
- 8.4175e-05 holo_prot_Q03175 [cytoplasm] + pmet_r_0281 [lipid particle] => diphosphate [lipid particle] + geranylgeranyl diphosphate [lipid particle]. cis-prenyltransferase step 01 (No2), encoded by SRT1.

Genes: ERG10, RAM1, RAM2, RER2, SRT1, ERG20, BTS1, HMG2, HMG1, ERG13, IDI1, ERG12, MVD1, ERG8, COQ1